Isopentenyl diphosphate biosynthesis via DXP pathway in Cytobacillus praedii

Class: Isoprenoid biosynthesis. Proteins placed by automatic annotation (unreviewed entries).

Sub-pathway: isopentenyl diphosphate from 1-deoxy-D-xylulose 5-phosphate
Step 1 of 6: 1-deoxy-D-xylulose-5-phosphate reductoisomerase (EC 1.1.1.267). Genes: dxr (E0Y62_01610, A0A4R1AZQ6)
  2-C-methyl-D-erythritol 4-phosphate + NADP(+) = 1-deoxy-D-xylulose 5-phosphate + NADPH + H(+) [RHEA:13717]
Step 2 of 6: 2-C-methyl-D-erythritol 4-phosphate cytidylyltransferase (EC 2.7.7.60). Genes: ispD (E0Y62_17055, A0A4V2NU47)
  2-C-methyl-D-erythritol 4-phosphate + CTP + H(+) = 4-CDP-2-C-methyl-D-erythritol + diphosphate [RHEA:13429]
Step 3 of 6: 4-(cytidine 5'-diphospho)-2-C-methyl-D-erythritol kinase (EC 2.7.1.148). Genes: ispE (E0Y62_18035, A0A4R1ARH9)
  4-CDP-2-C-methyl-D-erythritol + ATP = 4-CDP-2-C-methyl-D-erythritol 2-phosphate + ADP + H(+) [RHEA:18437]
Step 4 of 6: 2-C-methyl-D-erythritol 2,4-cyclodiphosphate synthase (EC 4.6.1.12). Genes: ispF (E0Y62_17050, A0A4R1AYA1)
  4-CDP-2-C-methyl-D-erythritol 2-phosphate = 2-C-methyl-D-erythritol 2,4-cyclic diphosphate + CMP [RHEA:23864]
Step 5 of 6: (E)-4-hydroxy-3-methylbut-2-enyl-diphosphate synthase (flavodoxin) (EC 1.17.7.3). Genes: ispG (E0Y62_10515, A0A4R1AWG2)
  (2E)-4-hydroxy-3-methylbut-2-enyl diphosphate + oxidized [flavodoxin] + H2O + 2 H(+) = 2-C-methyl-D-erythritol 2,4-cyclic diphosphate + reduced [flavodoxin] [RHEA:43604]
Step 6 of 6: 4-hydroxy-3-methylbut-2-enyl diphosphate reductase (EC 1.17.7.4). Genes: ispH (E0Y62_10565, A0A4R1B2R1)
  dimethylallyl diphosphate + 2 oxidized [2Fe-2S]-[ferredoxin] + H2O = (2E)-4-hydroxy-3-methylbut-2-enyl diphosphate + 2 reduced [2Fe-2S]-[ferredoxin] + 2 H(+) [RHEA:24825]
  isopentenyl diphosphate + 2 oxidized [2Fe-2S]-[ferredoxin] + H2O = (2E)-4-hydroxy-3-methylbut-2-enyl diphosphate + 2 reduced [2Fe-2S]-[ferredoxin] + 2 H(+) [RHEA:24488]
